GDP-L-fucose biosynthesis via de novo pathway in Pararobbsia silviterrae

Class: Nucleotide-sugar biosynthesis. Proteins placed by automatic annotation (unreviewed entries).

Sub-pathway: GDP-L-fucose from GDP-alpha-D-mannose
Step 2 of 2: GDP-L-fucose synthase (EC 1.1.1.271). Genes: fcl (D7S86_04335, A0A494Y8X2)
  GDP-beta-L-fucose + NADP(+) = GDP-4-dehydro-alpha-D-rhamnose + NADPH + H(+) [RHEA:18885]
